Pyruvate fermentation in Eikenella halliae

Class: Fermentation. Proteins placed by automatic annotation (unreviewed entries).

Sub-pathway: formate from pyruvate
Step 1 of 1: formate C-acetyltransferase (EC 2.3.1.54). Genes: A7Q00_02225 (A0A1B6W0F4)
  formate + acetyl-CoA = pyruvate + CoA [RHEA:11844]
